Organism: Histoplasma capsulatum G186AR. Proteins placed by automatic annotation (unreviewed entries).

Sub-pathway: alpha-D-mannose 1-phosphate from D-fructose 6-phosphate
Step 1 of 2: mannose-6-phosphate isomerase (EC 5.3.1.8). Genes: HCBG_05577 (C0NRE7)
  D-mannose 6-phosphate = D-fructose 6-phosphate [RHEA:12356]
Step 2 of 2: phosphomannomutase (EC 5.4.2.8). Genes: HCBG_00014 (C0NA68)
  alpha-D-mannose 1-phosphate = D-mannose 6-phosphate [RHEA:11140]

Sub-pathway: GDP-alpha-D-mannose from alpha-D-mannose 1-phosphate (GTP route)
Step 1 of 1: mannose-1-phosphate guanylyltransferase (EC 2.7.7.13). Genes: HCBG_03398 (C0NJR8)
  alpha-D-mannose 1-phosphate + GTP + H(+) = GDP-alpha-D-mannose + diphosphate [RHEA:15229]

Pathway: GDP-alpha-D-mannose biosynthesis (nucleotide-sugar biosynthesis) in Histoplasma capsulatum G186AR.
